Coenzyme F420 biosynthesis in Halorubrum sodomense

Class: Cofactor biosynthesis. Proteins placed by automatic annotation (unreviewed entries).

Member: coenzyme F420-1:gamma-L-glutamate ligase (EC 6.3.2.34); coenzyme F420-0:L-glutamate ligase (EC 6.3.2.31). Genes: cofE (SAMN04487937_2923, A0A1I6HW12)
  oxidized coenzyme F420-1 + GTP + L-glutamate = oxidized coenzyme F420-2 + GDP + phosphate + H(+) [RHEA:30523]
  oxidized coenzyme F420-0 + GTP + L-glutamate = oxidized coenzyme F420-1 + GDP + phosphate + H(+) [RHEA:30555]
Member: 2-phospho-L-lactate guanylyltransferase (EC 2.7.7.68). Genes: cofC (SAMN04487937_2878, A0A1I6HSA7)
  (2S)-2-phospholactate + GTP + H(+) = (2S)-lactyl-2-diphospho-5'-guanosine + diphosphate [RHEA:63424]
Member: 2-phospho-L-lactate transferase (EC 2.7.8.28). Genes: cofD (SAMN04487937_0444, A0A1I6FL50)
  (2S)-lactyl-2-diphospho-5'-guanosine + 7,8-didemethyl-8-hydroxy-5-deazariboflavin = oxidized coenzyme F420-0 + GMP + H(+) [RHEA:63444]
Other members. Genes: SAMN04487937_0530 (A0A1I6FL84)
